EMBL GEMs Pseudaminobacter salicylatoxidans KCT001: Folate Metabolism
Organism: Pseudaminobacter salicylatoxidans KCT001
16 reactions and 15 genes.
The model file names no subsystems; reactions are grouped by the subsystem or pathway that their identifiers have in BiGG, VMH, KEGG or MetaCyc, so a group may be only a fragment of its pathway.

1. Alkaline phosphatase  Dihydroneopterin, EC 3.1.3.1
   2-Amino-4-hydroxy-6-(erythro-1,2,3-trihydroxypropyl)dihydropteridine triphosphate + 3 H2O => Dihydroneopterin + 2 H+ + 3 Phosphate  (cytosol)
   Genes: WP_026060021.1

2. Formate-tetrahydrofolate ligase, EC 6.3.4.3
   ATP + Formate + 5,6,7,8-Tetrahydrofolate => 10-Formyltetrahydrofolate + ADP + Phosphate  (cytosol)
   Genes: WP_026060571.1

3. Methenyltetrahydrofolate cyclohydrolase, EC 3.5.4.9
   H2O + 5,10-Methenyltetrahydrofolate <=> 10-Formyltetrahydrofolate + H+  (cytosol)
   Genes: WP_019173018.1 or WP_026060571.1

4. Glycolaldehyde dehydrogenase, EC 1.2.1.21
   Glycolaldehyde + H2O + NAD+ => Glycolate + 2 H+ + NADH  (cytosol)
   Genes: WP_019170950.1 or WP_026059958.1

5. 2-amino-4-hydroxy-6-hydroxymethyldihydropteridine diphosphokinase
   ATP + 2 Amino 4 hydroxy 6 hydroxymethyl 7 8 dihydropteridine => AMP + H+ + 2 Amino 4 hydroxy 6 hydroxymethyl 7 8 dihydropteridine diphosphate  (cytosol)
   Genes: WP_019173132.1

6. Dihydropteroate synthase, EC 2.5.1.15
   4-Aminobenzoate + 2 Amino 4 hydroxy 6 hydroxymethyl 7 8 dihydropteridine diphosphate => Dihydropteroate + Diphosphate  (cytosol)
   Genes: WP_019173133.1

7. Methylenetetrahydrofolate dehydrogenase (NADP), EC 1.5.1.5
   5,10-Methylenetetrahydrofolate + NADP+ <=> 5,10-Methenyltetrahydrofolate + NADPH  (cytosol)
   Genes: WP_019173018.1 or WP_026060571.1

8. Tetrahydrofolate aminomethyltransferase, EC 2.1.2.10
   H2O + 5,10-Methenyltetrahydrofolate => 5-Formyltetrahydrofolate + H+  (cytosol)
   Genes: WP_019173568.1

9. Aminomethyltransferase, EC 2.1.2.10
   5-Formyltetrahydrofolate + H+ => H2O + 5,10-Methenyltetrahydrofolate  (cytosol)
   Genes: WP_019171968.1 or WP_086002566.1

10. 5 formethyltetrahydrofolate cyclo ligase, EC 6.3.3.2
   5-Formyltetrahydrofolate + ATP => ADP + 5,10-Methenyltetrahydrofolate + Phosphate  (cytosol)
   Genes: WP_019172009.1

11. Methylenetetrahydrofolate dehydrogenase  NAD, EC 1.5.1.15
   5,10-Methylenetetrahydrofolate + NAD+ => 5,10-Methenyltetrahydrofolate + NADH  (cytosol)
   Genes: WP_026060370.1 or WP_026060571.1

12. 5,10-methylenetetrahydrofolate reductase (NADH), EC 1.5.1.20
   2 H+ + 5,10-Methylenetetrahydrofolate + NADH => 5-Methyltetrahydrofolate + NAD+  (cytosol)
   Genes: WP_019171474.1

13. 5,10-methylenetetrahydrofolate reductase (NADH), EC 1.5.1.20
   H+ + 5,10-Methylenetetrahydrofolate + NADH => 5-Methyltetrahydrofolate + NAD+  (cytosol)
   Genes: WP_019171474.1

14. 5 10 methylenetetrahydrofolatereductase  NADPH, EC 1.5.1.20
   2 H+ + 5,10-Methylenetetrahydrofolate + NADPH => 5-Methyltetrahydrofolate + NADP+  (cytosol)
   Genes: WP_026060664.1

15. Dihydrofolate reductase
   7,8-Dihydrofolate + NADP+ <=> NADPH + Folate  (cytosol)

16. Folate reductase, EC 1.5.1.3
   NADPH + Folate => 7,8-Dihydrofolate + NADP+  (cytosol)
   Genes: WP_019171538.1